Coenzyme A biosynthesis in Ignicoccus hospitalis KIN4/I

Class: Cofactor biosynthesis. Proteins placed by automatic annotation (unreviewed entries).

Sub-pathway: CoA from (R)-pantothenate
Step 3 of 5: phosphopantothenoylcysteine decarboxylase (EC 4.1.1.36); phosphopantothenate--cysteine ligase (CTP) (EC 6.3.2.5). Genes: coaBC (Igni_0554, A8A9Y4)
  N-[(R)-4-phosphopantothenoyl]-L-cysteine + H(+) = (R)-4'-phosphopantetheine + CO2 [RHEA:16793]
  (R)-4'-phosphopantothenate + L-cysteine + CTP = N-[(R)-4-phosphopantothenoyl]-L-cysteine + CMP + diphosphate + H(+) [RHEA:19397]

Not placed at a step:
Member: 4-phosphopantoate--beta-alanine ligase (EC 6.3.2.36). Genes: Igni_0452 (A8A9N3)
  (R)-4-phosphopantoate + beta-alanine + ATP = (R)-4'-phosphopantothenate + AMP + diphosphate + H(+) [RHEA:27930]
Member: pantoate kinase (EC 2.7.1.169). Genes: Igni_0317 (A8A998)
  (R)-pantoate + ATP = (R)-4-phosphopantoate + ADP + H(+) [RHEA:28246]
